One subsystem of EMBL GEMs Mycobacterium setense DSM 45070, a genome-scale metabolic model of Mycobacterium setense DSM 45070: 22 reactions and 32 genes.
The model file names no subsystems; reactions are grouped by the subsystem or pathway that their identifiers have in BiGG, VMH, KEGG or MetaCyc, so a group may be only a fragment of its pathway.

1. Alcohol dehydrogenase (ethanol, NADP), EC 1.1.1.1, 1.1.1.184, 1.1.1.2
   Ethanol + NADP+ ⇌ Acetaldehyde + H+ + NADPH  (cytosol)
   Genes: WP_039322012.1 or WP_039376514.1 or WP_039380296.1

2. Enolase, EC 4.2.1.11
   D-Glycerate 2-phosphate ⇌ H2O + Phosphoenolpyruvate  (cytosol)
   Genes: WP_029107819.1

3. Pyruvate kinase, EC 2.7.1.40
   ADP + H+ + Phosphoenolpyruvate → ATP + Pyruvate  (cytosol)
   Genes: WP_039319995.1

4. L-lactate dehydrogenase, EC 1.1.1.27
   L-Lactate + NAD+ ⇌ H+ + NADH + Pyruvate  (cytosol)
   Genes: WP_039315468.1

5. Pyruvate dehydrogenase, EC 2.3.1.12
   CoA + NAD+ + Pyruvate → Acetyl-CoA + CO2 + NADH  (cytosol)
   Genes: WP_039377531.1 and WP_039380531.1 and WP_039380579.1

6. Pyruvate-ferredoxin oxidoreductase, EC 1.2.7.1, 1.2.7.11
   CoA + Pyruvate + 2 Oxidized ferredoxin → Acetyl-CoA + CO2 + H+ + 2 Reduced ferredoxin  (cytosol)

7. Glycine-cleavage complex, EC 1.8.1.4
   NAD+ + Dihydrolipolprotein → H+ + NADH + Lipoylprotein  (cytosol)
   Genes: WP_039322016.1

8. Hexokinase (D-glucose:ATP), EC 2.7.1.2
   ATP + D-Glucose → ADP + D-Glucose 6-phosphate + H+  (cytosol)
   Genes: WP_039376704.1 or WP_039378102.1

9. Glucose-6-phosphate isomerase, EC 5.3.1.9
   D-Glucose 6-phosphate ⇌ D-Fructose 6-phosphate  (cytosol)
   Genes: WP_039324722.1

10. Phosphofructokinase, EC 2.7.1.11
   ATP + D-Fructose 6-phosphate → ADP + D-Fructose 1,6-bisphosphate + H+  (cytosol)
   Genes: WP_039376673.1

11. Fructose-bisphosphate aldolase, EC 4.1.2.13
   D-Fructose 1,6-bisphosphate ⇌ Dihydroxyacetone phosphate + Glyceraldehyde 3-phosphate  (cytosol)
   Genes: WP_039313990.1 or WP_039320779.1

12. Triose-phosphate isomerase, EC 5.3.1.1
   Dihydroxyacetone phosphate ⇌ Glyceraldehyde 3-phosphate  (cytosol)
   Genes: WP_039319759.1

13. Glyceraldehyde-3-phosphate dehydrogenase, EC 1.2.1.59
   Glyceraldehyde 3-phosphate + NAD+ + Phosphate ⇌ 3-Phospho-D-glyceroyl phosphate + H+ + NADH  (cytosol)
   Genes: WP_039313071.1 or WP_039319752.1

14. Phosphoglycerate kinase, EC 2.7.2.3
   3-Phospho-D-glycerate + ATP ⇌ 3-Phospho-D-glyceroyl phosphate + ADP  (cytosol)
   Genes: WP_039319755.1

15. Fructose-bisphosphatase, EC 3.1.3.11
   D-Fructose 1,6-bisphosphate + H2O → D-Fructose 6-phosphate + Phosphate  (cytosol)
   Genes: WP_052236031.1

16. PEPCK re, EC 4.1.1.32
   GTP + Oxaloacetate → CO2 + GDP + Phosphoenolpyruvate  (cytosol)
   Genes: WP_039312710.1

17. Phosphoglycerate mutase, EC 5.4.2.12
   D-Glycerate 2-phosphate ⇌ 3-Phospho-D-glycerate  (cytosol)
   Genes: WP_039321484.1 or WP_039377551.1 or WP_039380380.1 or WP_039380552.1 or WP_039380728.1

18. 1,4-alpha-glucan branching enzyme (glycogen -> bglycogen), EC 2.4.1.18
   Glycogen → Branching glycogen  (cytosol)
   Genes: WP_039323284.1

19. Glycogen debranching enzyme (bglycogen -> glycogen), EC 2.4.1.18
   Branching glycogen → Glycogen  (cytosol)
   Genes: WP_039377848.1

20. Glycogen phosphorylase
   Glycogen + Phosphate → D-Glucose 1-phosphate  (cytosol)
   Genes: WP_039322968.1 or WP_039323284.1

21. Glucose-1-phosphate adenylyltransferase, EC 2.7.7.27
   ATP + D-Glucose 1-phosphate + H+ → ADPglucose + Diphosphate  (cytosol)
   Genes: WP_039323646.1 or WP_039382516.1

22. Glycogen synthase (ADPGlc), EC 2.4.1.21
   ADPglucose → ADP + Glycogen + H+  (cytosol)

Subsystem: Glycolysis / Gluconeogenesis